Organism: Rhizobium deserti. Proteins placed by automatic annotation (unreviewed entries).

Sub-pathway: heme A from heme O
Step 1 of 1: heme a synthase (EC 1.17.99.9). Genes: ctaA (E2F50_08890, A0A4R5UJI4)
  Fe(II)-heme o + 2 A + H2O = Fe(II)-heme a + 2 AH2 [RHEA:63388]

Pathway: heme A biosynthesis (porphyrin-containing compound metabolism) in Rhizobium deserti.
